Polycomb repressive complex - Nakaseomyces glabratus
KEGG pathway cgr03083
Organism: Nakaseomyces glabratus (Eukaryotes > Fungi > Ascomycetes > Saccharomycetes)
The steps and any description are KEGG's general ones. This genome's genes are matched to them by orthology.
Class: Genetic Information Processing > Chromosome

Genes
  GVI51_B03465 (2886650): uncharacterized protein [K10752]
  GVI51_M05225 (2891623): uncharacterized protein [K10752]
  GVI51_E04477 (2887507): uncharacterized protein [K06689; EC 2.3.2.23]
  [EC:2.3.2.23]
  GVI51_J02695 (2889738): uncharacterized protein [K10276; EC 1.14.11.27]
  CBF3D (2891173): CBF3D [K03094]
  GVI51_M13761 (2891234): uncharacterized protein [K11838; EC 3.4.19.12]
  GVI51_A00143 (2886490): uncharacterized protein [K03115]
  CKB2 (2888914): CKB2 [K03115]
  GVI51_H00583 (2888795): uncharacterized protein [K11805]
  GVI51_M01111 (2891167): uncharacterized protein [K14827]
  GVI51_M06149 (2891664): uncharacterized protein [K14963]
  RPD3 (2886521): RPD3 [K06067; EC 3.5.1.98]
